# Starch and sucrose metabolism - Streptococcus rubneri
KEGG pathway srun00500
Organism: Streptococcus rubneri (Prokaryotes > Bacteria > Bacilli > Streptococcus)
Derived from the reference map by orthology, which does not show that the pathway is active here.
Only part of this genome's gene assignments is listed here.
Class: Metabolism > Carbohydrate metabolism

Glycogen biosynthesis, glucose-1P => glycogen/starch (module M00854, complete in this genome)
Step 1: D-Glucose 1-phosphate => UDP-glucose. UTP + D-Glucose 1-phosphate <=> Diphosphate + UDP-glucose (R00289, EC 2.7.7.9). Catalysed by UTP--glucose-1-phosphate uridylyltransferase: galU (LPB404_00065), galU (LPB404_09775).
Step 2: UDP-glucose => Amylose. Reaction R00292.
Step 3: From the substrate of step 1: D-Glucose 1-phosphate => ADP-glucose. ATP + D-Glucose 1-phosphate <=> Diphosphate + ADP-glucose (R00948, EC 2.7.7.27). Catalysed by glucose-1-phosphate adenylyltransferase: LPB404_04225, glgD (LPB404_04230).
Step 4: ADP-glucose => Amylose. ADP-glucose + Amylose <=> ADP + Amylose (R02421, EC 2.4.1.21). Catalysed by starch synthase: glgA (LPB404_04235).
Step 5: Amylose <=> Starch (R02110, EC 2.4.1.18). Catalysed by 1,4-alpha-glucan branching enzyme: glgB (LPB404_04220).

Glycogen degradation, glycogen => glucose-6P (module M00855, complete in this genome)
Step 1: Starch => D-Glucose 1-phosphate. Starch + Orthophosphate <=> Amylose + D-Glucose 1-phosphate (R02111, EC 2.4.1.1). Catalysed by glycogen phosphorylase: glgP (LPB404_00525); 4-alpha-glucanotransferase: malQ (LPB404_00530); pullulanase: pulA (LPB404_00560), pulA (LPB404_06475).
Step 2: D-Glucose 1-phosphate <=> D-Glucose 6-phosphate (R08639, EC 5.4.2.2). Catalysed by phosphoglucomutase: LPB404_05460.

Further reactions
  D-Glucose => D-Glucose 6-phosphate. ATP + D-Glucose <=> ADP + D-Glucose 6-phosphate (R00299, EC 2.7.1.2). Catalysed by glucokinase: LPB404_05910.
  D-Glucose 6-phosphate <=> D-Fructose 6-phosphate (R00771, EC 5.3.1.9). Catalysed by glucose-6-phosphate isomerase: LPB404_00155.
  Cellobiose => 6-Phospho-beta-D-glucosyl-(1,4)-D-glucose. Protein N(pi)-phospho-L-histidine + Cellobiose <=> Protein histidine + 6-Phospho-beta-D-glucosyl-(1,4)-D-glucose (R11172, EC 2.7.1.205). Catalysed by cellobiose PTS system EIIA component: LPB404_02250; cellobiose PTS system EIIB component: LPB404_02255.
  6-Phospho-beta-D-glucosyl-(1,4)-D-glucose => D-Glucose 6-phosphate + D-Glucose. 6-Phospho-beta-D-glucosyl-(1,4)-D-glucose + H2O <=> D-Glucose + D-Glucose 6-phosphate (R00839, EC 3.2.1.86). Catalysed by 6-phospho-beta-glucosidase: LPB404_02340, LPB404_08870.
  Starch <=> Dextrin + Maltose (R02112, EC 3.2.1.1). Catalysed by alpha-amylase: LPB404_06850.
  Maltose => Maltose 6'-phosphate. Protein N(pi)-phospho-L-histidine + Maltose <=> Protein histidine + Maltose 6'-phosphate (R04111, EC 2.7.1.208). Catalysed by maltose PTS system EIICB or EIICBA component: LPB404_08340.
  Maltose 6'-phosphate => Maltose. Maltose 6'-phosphate + H2O <=> Maltose + Orthophosphate (R10486, EC 3.1.3.90). Catalysed by maltose 6'-phosphate phosphatase: LPB404_08335.
  Maltose => D-Glucose + Amylose. Amylose + n D-Glucose <=> n Maltose (R05196, EC 2.4.1.25). Catalysed by 4-alpha-glucanotransferase: malQ.
  Dextrin => D-Glucose. Dextrin + H2O <=> D-Glucose + Dextrin (R01791, EC 3.2.1.10). Catalysed by oligo-1,6-glucosidase: LPB404_09125.
  Maltodextrin => Maltose. Maltodextrin + H2O <=> Maltose (R11262, EC 3.2.1.1). Catalysed by alpha-amylase: LPB404_06850.
  Sucrose => D-Glucose + D-Fructose. Sucrose + H2O <=> D-Fructose + D-Glucose (R00801, EC 3.2.1.10, 3.2.1.26). Catalysed by oligo-1,6-glucosidase: LPB404_09125; beta-fructofuranosidase: LPB404_08675.
  D-Fructose => D-Fructose 6-phosphate. ATP + D-Fructose <=> ADP + D-Fructose 6-phosphate (R00760, EC 2.7.1.4). Catalysed by fructokinase: LPB404_08665.
  Sucrose => Sucrose 6-phosphate. Sucrose + Protein N(pi)-phospho-L-histidine <=> Sucrose 6-phosphate + Protein histidine (R00811, EC 2.7.1.211). Catalysed by sucrose PTS system EIIBCA or EIIBC component: LPB404_08670.
  Sucrose 6-phosphate => D-Fructose + D-Glucose 6-phosphate. Sucrose 6-phosphate + H2O <=> D-Fructose + D-Glucose 6-phosphate (R03921, EC 3.2.1.26). Catalysed by beta-fructofuranosidase: LPB404_08675.
  Isomaltose => D-Glucose. Isomaltose + H2O <=> alpha-D-Glucose + D-Glucose (R01718, EC 3.2.1.10). Catalysed by oligo-1,6-glucosidase: LPB404_09125.

Modules complete in this genome
  Glycogen degradation, glycogen => glucose-6P (M00855)
  Glycogen biosynthesis, glucose-1P => glycogen/starch (M00854)
